Organism: Brassica napus
Source: MapMan bin assignment (PLAZA 5.0)

Genes assigned to this bin (4):
A03p07290, A02p03170, C03p08360, C02p07920

MapMan bin: Multi-process regulation > RAM (Regulation of Ace2 and Morphogenesis) signalling > scaffold component (FRY)
Identifier: 27.12.5
Parent bin: Multi-process regulation > RAM (Regulation of Ace2 and Morphogenesis) signalling
